Phenylalanine, tyrosine and tryptophan biosynthesis in unclassified Bacteroides (metagenomic species pangenome msp_1843)
Subsystem of Gut microbiome atlas model msp_1843, a genome-scale metabolic model of unclassified Bacteroides (metagenomic species pangenome msp_1843). It holds 16 reactions.
The model file names no subsystems; reactions are grouped by the subsystem or pathway that their identifiers have in BiGG, VMH, KEGG or MetaCyc, so a group may be only a fragment of its pathway.

reaction | equation | compartment | EC | gene rule | PMID
rxn00474: L-Serine hydro-lyase (adding indoleglycerol-phosphate) | L-Serine + indol -> H2O + L-Tryptophan | cytosol | 4.2.1.20 | - | -
rxn00490: L-Arogenate hydro-lyase (decarboxylating) | H+ + Pretyrosine -> H2O + CO2 + L-Phenylalanine | cytosol | 4.2.1.51, 4.2.1.91 | - | -
rxn01332: Phosphoenolpyruvate:D-erythrose-4-phosphate | H2O + Phosphoenolpyruvate + D-Erythrose4-phosphate -> Phosphate + H+ + DAHP | cytosol | 2.5.1.54, 4.1.2.15 | - | -
rxn02212: 2-Dehydro-3-deoxy-D-arabino-heptonate 7-phosphate phosphate-lyase | DAHP -> Phosphate + H+ + 5-Dehydroquinate | cytosol | 4.2.3.4, 4.6.1.3 | - | -
rxn02213: 3-Dehydroquinate hydro-lyase | 5-Dehydroquinate -> H2O + 3-Dehydroshikimate | cytosol | 4.2.1.10 | - | -
rxn01740: Shikimate:NADP+ 5-oxidoreductase | NADP + Shikimate <-> NADPH + H+ + 3-Dehydroshikimate | cytosol | 1.1.1.25, 1.1.1.282 | - | -
rxn01682: (1S,2R)-1-C-(indol-3-yl)glycerol 3-phosphate | Glyceraldehyde3-phosphate + indol -> Indoleglycerol phosphate | cytosol | 4.1.2.8, 4.2.1.20 | - | -
rxn01739: ATP:shikimate 3-phosphotransferase | ATP + Shikimate -> ADP + 3-phosphoshikimate | cytosol | 2.7.1.71 | - | -
rxn02476: Phosphoenolpyruvate:3-phosphoshikimate | Phosphoenolpyruvate + 3-phosphoshikimate <-> Phosphate + H+ + 5-O--1-Carboxyvinyl-3-phosphoshikimate | cytosol | 2.5.1.19 | - | -
rxn01255: 5-O-(1-Carboxyvinyl)-3-phosphoshikimate phosphate-lyase | 5-O--1-Carboxyvinyl-3-phosphoshikimate -> Phosphate + H+ + Chorismate | cytosol | 4.2.3.5 | - | -
rxn00726: Chorismate pyruvate-lyase (amino-accepting) | NH3 + Chorismate -> H2O + Pyruvate + H+ + Anthranilate | cytosol | 4.1.3.27 | - | -
rxn00791: N-(5-Phospho-D-ribosyl)anthranilate:pyrophosphate | Anthranilate + PRPP -> PPi + N-5-phosphoribosyl-anthranilate | cytosol | 2.4.2.18 | - | -
rxn00727: Chorismate pyruvate-lyase (amino-accepting) | L-Glutamine + Chorismate -> Pyruvate + L-Glutamate + H+ + Anthranilate | cytosol | 4.1.3.27 | - | -
rxn01256: Chorismate pyruvatemutase | Chorismate -> Prephenate | cytosol | 5.4.99.5 | - | -
rxn01000: Prephenate hydro-lyase (decarboxylating) | H+ + Prephenate -> H2O + CO2 + Phenylpyruvate | cytosol | 4.2.1.51, 4.2.1.91 | - | -
rxn01268: Prephenate:NAD+ oxidoreductase(decarboxylating) | NAD + Prephenate -> NADH + CO2 + p-hydroxyphenylpyruvate | cytosol | 1.3.1.12, 1.3.1.43, 1.3.1.52 | - | -